Cysteine and methionine metabolism - Candidatus Tyloplasma litorale
KEGG pathway tll00270
Organism: Candidatus Tyloplasma litorale (Prokaryotes > Bacteria > Mycoplasmatota > Tyloplasma)
Genes are placed on KEGG's reference pathway by orthology. The organism may not use every step.
Only part of this genome's gene assignments is listed here.
Class: Metabolism > Amino acid metabolism

## Methionine degradation (module M00035, partly present)
Step 1: L-Methionine => S-Adenosyl-L-methionine. Orthophosphate + Diphosphate + S-Adenosyl-L-methionine <=> ATP + L-Methionine + H2O (R00177, EC 2.5.1.6). Catalysed by S-adenosylmethionine synthetase: metK (TYPL_2330).
Step 2: S-Adenosyl-L-methionine => S-Adenosyl-L-homocysteine. S-Adenosyl-L-methionine + DNA cytosine <=> S-Adenosyl-L-homocysteine + 5-Methylcytosine in DNA (R04858, EC 2.1.1.37). Catalysed by DNA (cytosine-5)-methyltransferase 1: TYPL_1850, TYPL_1950.
Step 3: S-Adenosyl-L-homocysteine => L-Homocysteine. Reaction R00192.
Step 4: L-Serine + L-Homocysteine => L-Cystathionine. Reaction R01290.

## Further reactions
* Mercaptopyruvate => 3-Mercaptolactate. 3-Mercaptolactate + NAD+ <=> Mercaptopyruvate + NADH + H+ (R03104, EC 1.1.1.27). Catalysed by L-lactate dehydrogenase: ldh (TYPL_2370).
